A KEGG organism pathway
Organism: Nitrobacter hamburgensis (Prokaryotes > Bacteria > Alphaproteobacteria > Nitrobacter)
The steps and any description are KEGG's general ones. This genome's genes are matched to them by orthology.

[Genes]
* Nham_0115: DNA polymerase III, epsilon subunit [K02342; EC 2.7.7.7]
* Nham_0330: Exonuclease [K02342; EC 2.7.7.7]
* Nham_1693: DNA polymerase III, alpha subunit [K02337; EC 2.7.7.7]
* Nham_0462: DNA polymerase III, subunits gamma and tau [K02343; EC 2.7.7.7]
* Nham_2009: DNA polymerase III, delta prime subunit [K02341; EC 2.7.7.7]
* Nham_0100: DNA polymerase III, delta subunit [K02340; EC 2.7.7.7]
* Nham_2338: DNA polymerase III, chi subunit [K02339; EC 2.7.7.7]
* Nham_0002: DNA polymerase III, beta subunit [K02338; EC 2.7.7.7]
* Nham_2289: replicative DNA helicase [K02314; EC 5.6.2.3]
* Nham_2867: DNA primase [K02316; EC 2.7.7.101]
* Nham_2079: single-strand binding protein [K03111]
* Nham_4669: single-strand binding protein [K03111]
* Nham_4520: single-strand binding protein/Primosomal replication protein n [K03111]
* Nham_4278: single-strand binding protein/Primosomal replication protein n [K03111]
* Nham_4451: single-strand binding protein/Primosomal replication protein n [K03111]
* Nham_3743: RNase HI [K03469; EC 3.1.26.4]
* Nham_2855: ribonuclease H [K03469; EC 3.1.26.4]
* Nham_3221: RNase HII [K03470; EC 3.1.26.4]
* Nham_0453: DNA polymerase I [K02335; EC 2.7.7.7]
* Nham_1290: DNA ligase, NAD-dependent [K01972; EC 6.5.1.2]

This pathway is DNA replication - Nitrobacter hamburgensis.
KEGG pathway nha03030
Class: Genetic Information Processing > Replication and repair
